Acetyl-CoA biosynthesis in Microbacterium bovistercoris

Class: Metabolic intermediate biosynthesis. Proteins placed by automatic annotation (unreviewed entries).

Sub-pathway: acetyl-CoA from acetate
Step 1 of 2: acetate kinase (EC 2.7.2.1). Genes: ackA (DY023_08115, A0A371NU30)
  acetate + ATP = acetyl phosphate + ADP [RHEA:11352]
Step 2 of 2: phosphate acetyltransferase (EC 2.3.1.8). Genes: DY023_08110 (A0A371NU66)
  acetyl-CoA + phosphate = acetyl phosphate + CoA [RHEA:19521]
